Arginine and proline metabolism in Caldicellulosiruptor kristjanssonii (strain ATCC 700853 / DSM 12137 / I77R1B)
Subsystem of Path2Models BMID000000140895, a genome-scale metabolic model of Caldicellulosiruptor kristjanssonii (strain ATCC 700853 / DSM 12137 / I77R1B). It holds 35 reactions and 43 genes.
The model assigns no subsystems; reactions are grouped by the KEGG pathway of their KEGG reaction, so a group may be only a fragment of its pathway. Arrows are two-way because the pipeline did not curate directions.

- H(+) + L-glutamine zwitterion + ADP + phosphate <-> NH4(+) + ATP + L-glutamate in the intracellular. L-Glutamate:ammonia ligase (ADP-forming) (EC 6.3.1.2), encoded by Calkr_0601 or MetaCyc_GI3P_618_MONOMER. KEGG R00253.
- 2-oxoglutarate + N(2)-acetyl-L-ornithine zwitterion <-> 2-acetamido-5-oxopentanoate + L-glutamate in the intracellular. N2-Acetyl-L-ornithine:2-oxoglutarate aminotransferase (EC 2.6.1.11), encoded by Calkr_0836 or MetaCyc_GI3P_859_MONOMER. KEGG R02283.
- H(+) + N-acetyl-L-gamma-glutamyl phosphate(3-) + NADPH <-> 2-acetamido-5-oxopentanoate + NADP(+) + phosphate in the intracellular. N-acetyl-L-glutamate-5-semialdehyde:NADP+ 5-oxidoreductase (phosphrylating) (EC 1.2.1.38), encoded by Calkr_1068 or MetaCyc_GI3P_1093_MONOMER. KEGG R03443.
- 2 H(+) + (S)-1-pyrroline-5-carboxylate + NADPH <-> L-proline + NADP(+) in the intracellular. L-Proline:NADP+ 5-oxidoreductase (EC 1.5.1.2), encoded by Calkr_1326 or MetaCyc_GI3P_1351_MONOMER. KEGG R01251.
- H(+) + H(+) + NADPH + 1-pyrroline-3-hydroxy-5-carboxylate <-> NADP(+) + trans-4-hydroxy-L-proline zwitterion in the intracellular. trans-4-Hydroxy-L-proline:NADP+ 5-oxidoreductase (EC 1.5.1.12, 1.5.1.2), encoded by Calkr_1326. KEGG R03293.
- H(+) + H(+) + NADH(2-) + 1-pyrroline-3-hydroxy-5-carboxylate <-> NAD(+) + trans-4-hydroxy-L-proline zwitterion in the intracellular. trans-4-Hydroxy-L-proline:NAD+ 5-oxidoreductase (EC 1.5.1.12, 1.5.1.2), encoded by Calkr_1326. KEGG R03291.
- H(+) + FADH2 + 1-pyrroline-3-hydroxy-5-carboxylate <-> trans-4-hydroxy-L-proline zwitterion + FAD in the intracellular. trans-4-Hydroxy-L-proline:(acceptor) oxidoreductase (EC 1.5.-.-, 1.5.1.12, 1.5.99.8), encoded by Calkr_1326. KEGG R03295.
- H(+) + H(+) + NADH(2-) + (S)-1-pyrroline-5-carboxylate <-> L-proline + NAD(+) in the intracellular. L-Proline:NAD+ 5-oxidoreductase (EC 1.5.1.2, 1.5.99.8), encoded by Calkr_1326. KEGG R01248.
- H2O + NAD(+) + L-glutamate <-> H(+) + NADH(2-) + NH4(+) + 2-oxoglutarate in the intracellular. L-glutamate:NAD+ oxidoreductase (deaminating) (EC 1.4.1.2, 1.4.1.3, 1.4.1.4), encoded by Calkr_0602 or Calkr_1109. KEGG R00243.
- 2-oxoglutarate + 4-hydroxy-L-glutamate(1-) <-> L-glutamate + D-4-hydroxy-2-oxoglutarate in the intracellular. L-erythro-4-hydroxyglutamate:2-oxoglutarate aminotransferase (EC 2.6.1.1, 2.6.1.23), encoded by Calkr_1109. KEGG R05052.
- pyruvate + glyoxylate <-> D-4-hydroxy-2-oxoglutarate in the intracellular. D-4-Hydroxy-2-oxoglutarate glyoxylate-lyase (EC 4.1.1.3, 4.1.2.14, 4.1.3.16), encoded by Calkr_1305 or Calkr_2325 or Calkr_2328 or Calkr_1981. KEGG R00471.
- 4-hydroxy-L-glutamate(1-) + oxaloacetate <-> D-4-hydroxy-2-oxoglutarate + D-aspartate(1-) in the intracellular. D-Aspartate:2-oxoglutarate aminotransferase (EC 2.6.1.21), encoded by Calkr_1109. KEGG R05053.
- ATP + L-glutamate <-> L-gamma-glutamyl phosphate(2-) + ADP in the intracellular. ATP:L-glutamate 5-phosphotransferase (EC 2.7.2.11), encoded by Calkr_1657 or MetaCyc_GI3P_1692_MONOMER. KEGG R00239.
- H(+) + L-gamma-glutamyl phosphate(2-) + NADPH <-> L-glutamic 5-semialdehyde zwitterion + NADP(+) + phosphate in the intracellular. L-glutamate-5-semialdehyde:NADP+ 5-oxidoreductase (phosphorylating) (EC 1.2.1.41), encoded by Calkr_1656 or MetaCyc_GI3P_1691_MONOMER. KEGG R03313.
- H(+) + H2O + (S)-1-pyrroline-5-carboxylate <-> L-glutamic 5-semialdehyde zwitterion in the intracellular. R03314, no gene assigned. KEGG R03314.
- H2O + NADP(+) + L-glutamate <-> H(+) + NH4(+) + 2-oxoglutarate + NADPH in the intracellular. L-Glutamate:NADP+ oxidoreductase (deaminating) (EC 1.4.1.13, 1.4.1.2, 1.4.1.3, 1.4.1.4), encoded by Calkr_0602 or Calkr_1109 or MetaCyc_GI3P_2460_MONOMER. KEGG R00248.
- H2O + L-glutamine zwitterion <-> NH4(+) + L-glutamate in the intracellular. L-Glutamine amidohydrolase (EC 1.4.1.13, 1.4.7.1, 3.5.1.2, 3.5.1.38, 4.3.3.6, 6.3.5.4, 6.3.5.5), encoded by Calkr_0601 or MetaCyc_GI3P_546_MONOMER or MetaCyc_GI3P_1397_MONOMER or MetaCyc_GI3P_1604_MONOMER or MetaCyc_GI3P_1605_MONOMER or MetaCyc_GI3P_1603_MONOMER or MetaCyc_GI3P_2460_MONOMER. KEGG R00256.
- H(+) + CoA + N-acetyl-L-glutamate(2-) <-> acetyl-CoA(4-) + L-glutamate in the intracellular. acetyl-CoA:L-glutamate N-acetyltransferase (EC 2.1.4.1, 2.3.1.1), encoded by MetaCyc_GI3P_1092_MONOMER. KEGG R00259.
- 3 H(+) + carbamoyl phosphate(2-) + 2 ADP + phosphate <-> CO(2) + NH4(+) + H2O + 2 ATP in the intracellular. Carbon-dioxide:ammonia ligase (ADP-forming,carbamate-phosphorylating) (EC 6.3.4.16), encoded by MetaCyc_GI3P_1397_MONOMER or MetaCyc_GI3P_1604_MONOMER or MetaCyc_GI3P_1605_MONOMER. KEGG R00149.
- H(+) + S-adenosyl-L-methionine <-> CO(2) + S-adenosylmethioninaminium in the intracellular. S-adenosyl-L-methionine carboxy-lyase [(5-deoxy-5-adenosyl)(3-aminopropyl)methylsulfonium-forming] (EC 4.1.1.50), encoded by Calkr_0460 or MetaCyc_GI3P_474_MONOMER. KEGG R00178.
- H(+) + spermidine(3+) + 5'-S-methyl-5'-thioadenosine <-> putrescine + S-adenosylmethioninaminium in the intracellular. S-adenosylmethioninamine:putrescine 3-aminopropyltransferase (EC 2.5.1.16), encoded by Calkr_1299 or MetaCyc_GI3P_1324_MONOMER. KEGG R01920.
- H(+) + 5'-S-methyl-5'-thioadenosine + spermine(4+) <-> spermidine(3+) + S-adenosylmethioninaminium in the intracellular. S-adenosylmethioninamine:spermidine 3-aminopropyltransferase (EC 2.5.1.16, 2.5.1.22), encoded by Calkr_1299 or MetaCyc_GI3P_102_MONOMER. KEGG R02869.
- H2O + agmatinium(2+) <-> urea + putrescine in the intracellular. Agmatine amidinohydrolase (EC 3.5.3.11), encoded by Calkr_1300 or MetaCyc_GI3P_1325_MONOMER. KEGG R01157.
- 2 H(+) + carbamoyl phosphate(2-) + ADP <-> CO(2) + NH4(+) + ATP in the intracellular. ATP:carbamate phosphotransferase (EC 2.7.2.2), no gene assigned. KEGG R00150.
- H(+) + L-argininium(1+) <-> CO(2) + agmatinium(2+) in the intracellular. L-arginine carboxy-lyase (agmatine-forming) (EC 4.1.1.19), encoded by MetaCyc_GI3P_1855_MONOMER. KEGG R00566.
- H2O + 4-guanidiniumylbutanamide(1+) <-> 4-guanidinobutanoic acid zwitterion + NH4(+) in the intracellular. 4-Guanidinobutanamide amidohydrolase (EC 3.5.1.4), encoded by MetaCyc_GI3P_1997_MONOMER. KEGG R03180.
- H(+) + 2 H2O + 2 L-citrulline zwitterion + 2 nitric oxide + NADP(+) <-> 2 H(+) + 2 N(omega)-hydroxyarginine + 2 dioxygen + NADPH in the intracellular. N-(omega)-Hydroxyarginine,NADPH:oxygen oxidoreductase (nitric-oxide-forming) (EC 1.14.13.165, 1.14.13.39), encoded by MetaCyc_GI3P_1445_MONOMER. KEGG R00111.
- H(+) + dioxygen + NADPH + L-argininium(1+) <-> H(+) + N(omega)-hydroxyarginine + H2O + NADP(+) in the intracellular. L-Arginine,NADPH:oxygen oxidoreductase (N-(omega)-hydroxyarginine-forming) (EC 1.14.13.165, 1.14.13.39), encoded by MetaCyc_GI3P_1445_MONOMER. KEGG R00558.
- 4 H2O + 2 L-citrulline zwitterion + 2 nitric oxide + 3 NADP(+) <-> H(+) + 4 dioxygen + 3 NADPH + 2 L-argininium(1+) in the intracellular. L-Arginine,NADPH:oxygen oxidoreductase (nitric-oxide-forming) (EC 1.14.13.165, 1.14.13.39), encoded by MetaCyc_GI3P_1445_MONOMER. KEGG R00557.
- L-argininium(1+) + fumarate(2-) <-> (N(omega)-L-arginino)succinate(1-) in the intracellular. 2-(Nomega-L-arginino)succinate arginine-lyase (fumarate-forming) (EC 4.3.2.1), encoded by Calkr_1230 or MetaCyc_GI3P_1255_MONOMER. KEGG R01086.
- H(+) + diphosphate(3-) + AMP + (N(omega)-L-arginino)succinate(1-) <-> L-citrulline zwitterion + ATP + L-aspartate(1-) in the intracellular. L-Citrulline:L-aspartate ligase (AMP-forming) (EC 6.3.4.5), encoded by Calkr_1231 or MetaCyc_GI3P_1256_MONOMER. KEGG R01954.
- H(+) + L-citrulline zwitterion + phosphate <-> L-ornithinium(1+) + carbamoyl phosphate(2-) in the intracellular. Carbamoyl-phosphate:L-ornithine carbamoyltransferase (EC 2.1.3.3), encoded by Calkr_1572 or MetaCyc_GI3P_1606_MONOMER. KEGG R01398.
- H2O + N(2)-acetyl-L-ornithine zwitterion <-> L-ornithinium(1+) + acetate in the intracellular. N2-Acetyl-L-ornithine amidohydrolase (EC 3.5.1.14, 3.5.1.16), encoded by MetaCyc_GI3P_1951_MONOMER. KEGG R00669.
- H(+) + AH2 + (S)-1-pyrroline-5-carboxylate <-> L-proline + an oxidized electron acceptor in the intracellular. L-proline:(acceptor) oxidoreductase (EC 1.5.99.8), encoded by Calkr_1326. KEGG R01253.
- ATP + N-acetyl-L-glutamate(2-) <-> N-acetyl-L-gamma-glutamyl phosphate(3-) + ADP in the intracellular. ATP:N-acetyl-L-glutamate 5-phosphotransferase (EC 2.7.2.8), encoded by Calkr_1067 or MetaCyc_GI3P_1092_MONOMER. KEGG R02649.

Genes: Calkr_1231, MetaCyc_GI3P_1256_MONOMER, Calkr_1230, MetaCyc_GI3P_1255_MONOMER, Calkr_0601, MetaCyc_GI3P_618_MONOMER, Calkr_1299, MetaCyc_GI3P_1324_MONOMER, Calkr_0460, MetaCyc_GI3P_474_MONOMER, Calkr_1572, MetaCyc_GI3P_1606_MONOMER, Calkr_1067, MetaCyc_GI3P_1092_MONOMER, Calkr_1068, MetaCyc_GI3P_1093_MONOMER, Calkr_0836, MetaCyc_GI3P_859_MONOMER, Calkr_1326, MetaCyc_GI3P_1351_MONOMER, Calkr_1109, Calkr_1305, Calkr_2325, Calkr_2328, Calkr_1981, Calkr_1300, MetaCyc_GI3P_1325_MONOMER, Calkr_1657, MetaCyc_GI3P_1692_MONOMER, Calkr_1656, MetaCyc_GI3P_1691_MONOMER, MetaCyc_GI3P_102_MONOMER, MetaCyc_GI3P_546_MONOMER, MetaCyc_GI3P_1397_MONOMER, MetaCyc_GI3P_1604_MONOMER, MetaCyc_GI3P_1605_MONOMER, MetaCyc_GI3P_1603_MONOMER, MetaCyc_GI3P_2460_MONOMER, Calkr_0602, MetaCyc_GI3P_1445_MONOMER, MetaCyc_GI3P_1951_MONOMER, MetaCyc_GI3P_1997_MONOMER, MetaCyc_GI3P_1855_MONOMER